Organism: Segniliparus rotundus DSM 44985. Proteins placed by automatic annotation (unreviewed entries).

Member: glucose-1-phosphate adenylyltransferase (EC 2.7.7.27). Genes: glgC (Srot_1593, D6Z7X5)
  alpha-D-glucose 1-phosphate + ATP + H(+) = ADP-alpha-D-glucose + diphosphate [RHEA:12120]
Other members. Genes: glgB (Srot_1827, D6Z8K7)

Pathway: glycogen biosynthesis (glycan biosynthesis) in Segniliparus rotundus DSM 44985.
